L-tryptophan biosynthesis in Xanthomonas theicola

Class: Amino-acid biosynthesis. Proteins placed by automatic annotation (unreviewed entries).

Sub-pathway: L-tryptophan from chorismate
Step 1 of 5: anthranilate synthase (EC 4.1.3.27). Genes: trpE (XthCFBP4691_19045, A0A2S6ZAG3)
  chorismate + L-glutamine = anthranilate + pyruvate + L-glutamate + H(+) [RHEA:21732]
Step 2 of 5: anthranilate phosphoribosyltransferase (EC 2.4.2.18). Genes: trpD (XthCFBP4691_02940, A0A2S6ZK06)
  N-(5-phospho-beta-D-ribosyl)anthranilate + diphosphate = 5-phospho-alpha-D-ribose 1-diphosphate + anthranilate [RHEA:11768]
Step 3 of 5: phosphoribosylanthranilate isomerase (EC 5.3.1.24). Genes: trpF (XthCFBP4691_02000, A0A2S6ZL45)
  N-(5-phospho-beta-D-ribosyl)anthranilate = 1-(2-carboxyphenylamino)-1-deoxy-D-ribulose 5-phosphate [RHEA:21540]
Step 4 of 5: indole-3-glycerol-phosphate synthase (EC 4.1.1.48). Genes: trpC (XthCFBP4691_02935, A0A2S6ZK32)
  1-(2-carboxyphenylamino)-1-deoxy-D-ribulose 5-phosphate + H(+) = (1S,2R)-1-C-(indol-3-yl)glycerol 3-phosphate + CO2 + H2O [RHEA:23476]
Step 5 of 5: tryptophan synthase (EC 4.2.1.20). Genes: trpA (XthCFBP4691_02020, A0A2S6ZL38), trpB (XthCFBP4691_02010, A0A2S6ZLJ1)
  (1S,2R)-1-C-(indol-3-yl)glycerol 3-phosphate + L-serine = D-glyceraldehyde 3-phosphate + L-tryptophan + H2O [RHEA:10532]
